Organism: Salvia miltiorrhiza Bunge
Source: RedsageCyc enzyme list, placed on PMN pathways by enzyme name (computationally predicted pathway/genome database)

Reaction steps:
1. H2O + adenosine => D-ribofuranose + adenine (EC 3.2.2.7)
   enzyme: adenosine nucleosidase, encoded by SMIL_00001761, SMIL_00001762
2. adenine + 5-phospho-α-D-ribose 1-diphosphate => AMP + diphosphate (EC 2.4.2.7)
   enzyme: adenine phosphoribosyltransferase, encoded by SMIL_00009870, SMIL_00009398, SMIL_00000083, SMIL_00019992, SMIL_00019993, SMIL_00012484, SMIL_00011395

Genes (9): SMIL_00001761, SMIL_00001762, SMIL_00009870, SMIL_00009398, SMIL_00000083, SMIL_00019992, SMIL_00019993, SMIL_00012484, SMIL_00011395

Pathway name: adenine and adenosine salvage II

Identifier: PWY-6605
Synonyms: adenosine nucleosides salvage II
Pathway class: Adenine and Adenosine Salvage
Linked pathways: adenosine -> adenosine nucleotides degradation II
Evidence in the reference record: experimental

Summary (from the reference record of this pathway):
Adenosine nucleotides can be synthesized de novo. In that route AMP (AMP) is synthesized via inosine-5'-phosphate (IMP) and adenylo-succinate, which is converted to AMP by the action of adenylosuccinate lyase (see adenosine nucleotides de novo biosynthesis). Note that the free base adenine or the ribonucleoside adenosine are not produced via the de novo pathway. Many organisms can also recycle adenosine nucleotides by a combination of degradation and salvage pathways. The degradation pathways are responsible for the conversion of the nucleotides to the nucleoside (adenosine) and free base form (adenine), and further degradation to compounds that can be catabolized to basic building blocks (for example, see adenosine nucleotides degradation II). The pathway described here is found in both prokaryotic and eukaryotic organisms. In it the purine nucleoside is first hydrolyzed to ribose and an adenine base by nucleoside hydrolases. The bases are then converted to the mononucleotide form AMP by adenine-guanine phosphoribosyltransferase, which utilizes 5-phospho-α-D-ribose 1-diphosphate. The pathway has been described in both prokaryotes [PMID 4328693, 11027694] and green plants [PMID 861230, 12010467]. Other routes from adenosine to AMP are described in adenine and adenosine salvage I and adenine and adenosine salvage VI.
